# Novobiocin biosynthesis - Desulfobacca acetoxidans
KEGG pathway dao00401
Organism: Desulfobacca acetoxidans (Prokaryotes > Bacteria > Thermodesulfobacteriota > Desulfobacca)
The steps and any description are KEGG's general ones. This genome's genes are matched to them by orthology.
Only part of this genome's gene assignments is listed here.
Class: Metabolism > Biosynthesis of other secondary metabolites

Reactions:
* L-Tyrosine <=> 3-(4-Hydroxyphenyl)pyruvate. L-Tyrosine + 2-Oxoglutarate <=> 3-(4-Hydroxyphenyl)pyruvate + L-Glutamate (R00734, EC 2.6.1.1, 2.6.1.9). Catalysed by aspartate aminotransferase: Desac_2427; histidinol-phosphate aminotransferase: Desac_0022; aspartate aminotransferase: Desac_0380.
* Prephenate => 3-(4-Hydroxyphenyl)pyruvate. Prephenate + NAD+ <=> 3-(4-Hydroxyphenyl)pyruvate + CO2 + NADH + H+ (R01728, EC 1.3.1.12). Catalysed by prephenate dehydrogenase: Desac_2687.
